Proline biosynthesis in Aliiroseovarius crassostreae S044

Genome GCF_025137635.1 (Alphaproteobacteria); 4 of 4 orthologous groups present.

- ProB, Glutamate 5-kinase (COG0263; EC 2.7.2.11): K3J57_RS06065 (WP_259786725.1, 372 aa)
- ProA, Gamma-glutamyl phosphate reductase (COG0014; EC 1.2.1.41): K3J57_RS06070 (WP_259797533.1, 415 aa)
- ProC, Pyrroline-5-carboxylate reductase (COG0345; EC 1.5.1.2): K3J57_RS01640 (WP_259796802.1, 270 aa), K3J57_RS03870 (WP_259797193.1, 252 aa)
- OCDMu, Ornithine cyclodeaminase (COG2423; EC 4.3.1.12): K3J57_RS00605 (WP_259793345.1, 308 aa), K3J57_RS13520 (WP_259796310.1, 328 aa), K3J57_RS15675 (WP_259779264.1, 348 aa)
